Homocystinuria-Megaloblastic Anemia Due to Defect in Cobalamin Metabolism, cblG Complementation Type (SMP0120853, PW122114)

Organism: Rattus norvegicus
Category: Metabolite Pathway / Disease

Steps:
1. L-Homoserine + L-Serine => L-Cystathionine + Water; enzyme: Cystathionine beta-synthase (Cbs); EC 4.2.1.22; in Cytosol
2. L-Cystathionine + Water => L-Cysteine + 2-Ketobutyric acid; enzyme: Cystathionine gamma-lyase (Cth); EC 4.4.1.1; in Cytosol
3. L-Cystathionine => Homocysteine; enzyme: Betaine--homocysteine S-methyltransferase 1 (Bhmt2); EC 2.1.1.5; in Cytosol
4. L-Serine + Homocysteine => Water + L-Cystathionine; enzyme: Cystathionine beta-synthase (Cbs); EC 4.2.1.22; in Cytosol
5. S-Adenosylmethionine => Carbon dioxide + S-Adenosylmethioninamine; enzyme: S-adenosylmethionine decarboxylase proenzyme (Amd1); EC 4.1.1.50; in Cytosol
6. S-Adenosylmethioninamine + Putrescine => 5'-Methylthioadenosine + Spermidine; enzyme: Spermidine synthase (Srm); EC 2.5.1.16; in Cytosol
7. Phosphate + 5'-Methylthioadenosine => 5-Methylthioribose 1-phosphate + L-Methionine; enzyme: S-methyl-5'-thioadenosine phosphorylase (Pnp); EC 2.4.2.28; in Cytosol
8. Oxygen + L-Methionine + Water => 2-Oxo-4-methylthiobutanoic acid + Ammonia + Hydrogen peroxide; enzyme: Amine oxidase [flavin-containing] A (Maoa); EC 1.4.3.2; in Cytosol
9. tRNA(Met) + Adenosine triphosphate + L-Methionine => Adenosine monophosphate + Pyrophosphate + L-Methionyl-tRNA(Met); enzyme: Methionyl-tRNA synthetase (Mars); in Cytosol
10. L-Methionyl-tRNA(Met) + 10-Formyltetrahydrofolate => Tetrahydrofolic acid + N-formylmethionyl-tRNA(fMet); enzyme: Methionyl-tRNA formyltransferase, mitochondrial (Mtfmt); EC 2.1.2.9; in Cytosol
11. Tetrahydrofolic acid + L-Serine => Glycine + 5,10-Methylene-THF + Water; enzyme: Serine hydroxymethyltransferase, cytosolic (Shmt1); EC 2.1.2.1; in Cytosol
12. NADH + 5,10-Methylene-THF => NAD + 5-Methyltetrahydrofolic acid; enzyme: Methylenetetrahydrofolate reductase (Mthfr); EC 1.5.1.20; in Cytosol
13. 5-Methyltetrahydrofolic acid + Homocysteine => Tetrahydrofolic acid + L-Methionine; enzyme: Methionine synthase (Mtr); EC 2.1.1.13; in Cytosol
14. L-Methionine + oxidized thioredoxin => Methionine sulfoxide + reduced thioredoxin; enzyme: Methionine-R-sulfoxide reductase B2, mitochondrial (Msrb2); EC 1.8.4.-; in Mitochondrion
15. L-Methionine + oxidized thioredoxin => Methionine sulfoxide + reduced thioredoxin; enzyme: Methionine-R-sulfoxide reductase B2, mitochondrial (Msrb2); EC 1.8.4.-; in Mitochondrion
16. Adenosine triphosphate + L-Methionine + Water => Phosphate + Pyrophosphate + S-Adenosylmethionine; enzyme: S-adenosylmethionine synthase (Mat1a, Mat2b); EC 2.5.1.6; in Cytosol
17. S-Adenosylmethionine + Glycine => S-Adenosylhomocysteine + Sarcosine; enzyme: DNA (cytosine-5)-methyltransferase 1 (Dnmt1); EC 2.1.1.37; in Nucleus
18. Choline + Acceptor => Reduced acceptor + Betaine; enzyme: Choline dehydrogenase, mitochondrial (Chdh); EC 1.1.99.1; in Mitochondrion
19. Betaine + Homocysteine => Dimethylglycine + L-Methionine; enzyme: Betaine--homocysteine S-methyltransferase 1 (Bhmt2); EC 2.1.1.5; in Cytosol
20. S-Adenosylhomocysteine + Water => Adenosine + Homocysteine; enzyme: Adenosylhomocysteinase (Ahcy); EC 3.3.1.1; in Cytosol

Linked pathways:
Sulfate/Sulfite Metabolism (SMP0000041) via Homocysteine; Glycine and Serine Metabolism (SMP0000004) via L-Homoserine; Cysteine Metabolism (SMP0000013) via L-Cysteine

Proteins:
Cystathionine beta-synthase (Cbs, P32232); Cystathionine gamma-lyase (Cth, P18757); Methionyl-tRNA synthetase (Mars, D3Z941); Methionine-R-sulfoxide reductase B2, mitochondrial (Msrb2, Q4FZX5); Amine oxidase [flavin-containing] A (Maoa, Q63817); DNA (cytosine-5)-methyltransferase 1 (Dnmt1, Q9WU57); Methylenetetrahydrofolate reductase (Mthfr, D4A7E8); Serine hydroxymethyltransferase (Shmt1, Q6TXG7); Methionyl-tRNA formyltransferase, mitochondrial (Mtfmt, Q5I0C5); Purine nucleoside phosphorylase (Pnp, A6KEC5); Methionine synthase (Mtr, Q9Z2Q4); S-methylmethionine--homocysteine S-methyltransferase BHMT2 (Bhmt2, Q68FT5); S-adenosylmethionine decarboxylase proenzyme (Amd1, P17708); Methionine adenosyltransferase 2 subunit beta (Mat2b, Q5U2R0); S-adenosylmethionine synthase isoform type-1 (Mat1a, P13444); Choline dehydrogenase, mitochondrial (Chdh, Q6UPE0); Adenosylhomocysteinase (Ahcy, P10760); Spermidine synthase (Srm, Q99MI5)

Metabolites:
10-Formyltetrahydrofolate; 2-Ketobutyric acid; 2-Oxo-4-methylthiobutanoic acid; 5'-Methylthioadenosine; 5,10-Methylene-THF; 5-Methyltetrahydrofolic acid; 5-Methylthioribose 1-phosphate; Acceptor; Adenosine; Adenosine monophosphate; Adenosine triphosphate; Ammonia; Carbon dioxide; Choline; Dimethylglycine; Glycine; Homocysteine; Hydrogen peroxide; L-Cystathionine; L-Cysteine; L-Homoserine; L-Methionine; L-Serine; Methionine sulfoxide; NAD; NADH; Oxygen; Phosphate; Putrescine; Pyrophosphate; Reduced acceptor; S-Adenosylhomocysteine; S-Adenosylmethioninamine; S-Adenosylmethionine; Sarcosine; Spermidine; Tetrahydrofolic acid; Water; oxidized thioredoxin; reduced thioredoxin; Betaine

Description:
Homocystinuria-megaloblastic anemia due to defect in cobalamin metabolism, cblG complementation type, also known as methionine synthase deficiency or methylcobalamin deficiency, cblG type, is a rare inborn error of metabolism (IEM) and autosomal recessive disorder of the methionine metabolim pathway. It is caused by a mutation in the MTR gene which encodes the enzyme methionine synthase. This enzyme is responsible for forming L-methionine and tetrahydrofolic acid from homocysteine and 5-methyltetrahydrofolic acid. When the enzyme is mutated, this leads to lower amounts of L-methionine in the cell, as well as increased levels of homocysteine. Methionine synthase deficiency is characterized by an increase in homocysteine levels in the body and excreted in the urine, as well as decreased levels of methionine in the blood. Symptoms include megaloblastic anemia, and can also include developmental delays, seisures and kidney failure. Treatment with vitamin B12, as well as folates and betaine is effective. It is estimated that methionine synthase deficiency affects less than 1 in 1,000,000 individuals.

References:
PMID 2688421, PMID 15057822, PMID 15632090, PMID 9972236, PMID 22673903, PMID 8288556, PMID 2201285, PMID 1597473, PMID 2089036, PMID 8558235, PMID 8753772, PMID 10417327